A KEGG organism pathway
Organism: Alkalihalobacillus sp. LMS39 (Prokaryotes > Bacteria > Bacilli > Alkalihalobacillus)
Derived from the reference map by orthology, which does not show that the pathway is active here.

[Genes]
- MM271_22020: undecaprenyl/decaprenyl-phosphate alpha-N-acetylglucosaminyl 1-phosphate transferase [K02851; EC 2.7.8.33, 2.7.8.35]
- cysE (MM271_00595): serine O-acetyltransferase [K00640; EC 2.3.1.30]

Name of this pathway: Exopolysaccharide biosynthesis - Alkalihalobacillus sp. LMS39
KEGG pathway alkl00543
Class: Metabolism > Glycan biosynthesis and metabolism
